MapMan bin: Chromatin organisation > post-translational histone modification > histone methylation > lysine methylation > class-I histone methyltransferase activities > PRC2 histone methylation complex > associated protein factors > histone H3 demethylase (ICU11/CP)
Species: Arabidopsis thaliana
Database: MapMan bin assignment (MapMan store resource 532)
Identifier: 12.3.1.1.2.1.2.7
Parent bin: Chromatin organisation > post-translational histone modification > histone methylation > lysine methylation > class-I histone methyltransferase activities > PRC2 histone methylation complex > associated protein factors

Genes assigned to this bin (5):
AT3G18210, AT5G43660, AT1G48700, AT1G22950, AT1G48740
